EMBL GEMs Enterococcus canis NBRC 100695: PHAs Metabolism
Organism: Enterococcus canis NBRC 100695
4 reactions and 1 gene.
The model file names no subsystems; reactions are grouped by the subsystem or pathway that their identifiers have in BiGG, VMH, KEGG or MetaCyc, so a group may be only a fragment of its pathway.

- (R)-3-Hydroxydecanoyl-[acyl-carrier protein] + CoA <=> Acyl carrier protein + (R)-Hydroxydecanoyl-CoA in the cytosol. 3 Hydroxyacyl ACPCoA Transacylase, no gene assigned.
- (R)-3-Hydroxytetradecanoyl-[acyl-carrier protein] + CoA <=> Acyl carrier protein + (R)-3-hydroxytetradecanoyl-coa in the cytosol. 3 Hydroxyacyl ACPCoA Transacylase, no gene assigned.
- 3-Oxotetradecanoyl-CoA + H+ + NADPH <=> NADP+ + (R)-3-hydroxytetradecanoyl-coa in the cytosol. 3R  3 Hydroxyacyl CoANADP oxidoreductase (EC 1.1.1.36), encoded by WP_067393439.1.
- 3-Oxodecanoyl-CoA + H+ + NADPH <=> NADP+ + (R)-Hydroxydecanoyl-CoA in the cytosol. 3R  3 Hydroxyacyl CoANADP oxidoreductase (EC 1.1.1.36), encoded by WP_067393439.1.